Metabolism of ingested SeMet, Sec, MeSec into H2Se

Organism: Saccharomyces cerevisiae
Source: Reactome R-SCE-2408508; GO: selenium compound metabolic process (GO:0001887)

Inferred computationally, by protein orthology, from the curated human pathway; names of forms and residue numbers follow that pathway's proteins.

References, PMID: 20383543, 6456763

Parent pathway: Selenoamino acid metabolism

Steps:

(1) SeMet is converted to AdoSeMet by MAT
Inputs: ATP + SeMet + H2O
Outputs: Pi + PPi + AdoSeMet
Compartment: cytosol
Catalyst: MAT1A multimers, selenomethionine adenosyltransferase activity
Where:
  SeMet = L-selenomethionine zwitterion
  AdoSeMet = L-adenosylselenomethionine zwitterion
  MAT1A multimers = any of MAT1A:K+:2Mg2+ tetramer, MAT1A:K+:2Mg2+ dimer
  MAT1A:K+:2Mg2+ tetramer = complex of 4 MAT1A:K+:2Mg2+
  MAT1A:K+:2Mg2+ = complex of MAT1A (SAM2), 2 Mg2+, K+
  MAT1A:K+:2Mg2+ dimer = complex of 2 MAT1A:K+:2Mg2+
References, PMID: 2339986

Genes (1): SAM2